A KEGG organism pathway
Organism: Daktulosphaira vitifoliae (grape phylloxera) (Eukaryotes > Animals > Insects > other Insecta)
Genes are placed on KEGG's reference pathway by orthology. The organism may not use every step.

Interactions and regulation (reference wiring, genes placed by orthology):
ptc inhibits smo.
hh binds 126904334 [BOI].
hh activates ptc by binding.
126904334 [BOI] binds ptc.
Smurf activates ptc.
Gprk2 activates smo by phosphorylation.
Pka-C1 group (Pka-C1, 126897927 [PKA], 126902019 [PKA], 126910436 [PKA]) activates smo by phosphorylation.
CkIalpha group (CkIalpha, gish, 126902188 [CSNK1G], 126910420 [CSNK1G]) activates smo by phosphorylation.

Genes:
ptc (126903583): protein patched isoform X1 [K06225]
smo (126895777): protein smoothened isoform X1 [K06226]
126897927: cAMP-dependent protein kinase catalytic subunit alpha-like [K04345; EC 2.7.11.11]
Pka-C1 (126901900): cAMP-dependent protein kinase catalytic subunit 1 [K04345; EC 2.7.11.11]
126902019: cAMP-dependent protein kinase catalytic subunit alpha-like [K04345; EC 2.7.11.11]
126910436: cAMP-dependent protein kinase catalytic subunit gamma-like [K04345; EC 2.7.11.11]
CkIalpha (126900286): casein kinase I isoform X1 [K08957; EC 2.7.11.1]
gish (126900428): casein kinase I isoform X1 [K08958; EC 2.7.11.1]
126902188: casein kinase I-like [K08958; EC 2.7.11.1]
126910420: casein kinase I-like [K08958; EC 2.7.11.1]
sgg (126904479): glycogen synthase kinase-3 beta isoform X1 [K03083; EC 2.7.11.26]
Su(fu) (126908348): suppressor of fused homolog isoform X1 [K06229]
slmb (126907625): beta-TrCP isoform X1 [K03362]
Cul1 (126903184): cullin-1 [K03347]
126897870: S-phase kinase-associated protein 1-like [K03094]
126901939: S-phase kinase-associated protein 1-like [K03094]
126903840: RING-box protein 1A [K03868; EC 2.3.2.32]
rdx (126907880): speckle-type POZ protein B isoform X1 [K10523]
126895949: protein decapentaplegic-like [K04662]
126896804: protein decapentaplegic-like [K04662]
126899284: homeobox protein engrailed-1-B-like isoform X1 [K09319]
hh (126894414): protein hedgehog isoform X1 [K06224]
rasp (126907343): protein-cysteine N-palmitoyltransferase Rasp isoform X1 [K24678; EC 2.3.1.-]
disp (126900585): protein dispatched [K24680]
126904334: interference hedgehog-like [K20245]
Smurf (126903722): E3 ubiquitin-protein ligase SMURF2 isoform X1 [K04678; EC 2.3.2.26]
Gprk2 (126901427): G protein-coupled receptor kinase 2 isoform X1 [K08291; EC 2.7.11.16]
Cul3 (126897786): cullin-3 [K03869]
126904278: cullin-3-B-like [K03869]

This pathway is Hedgehog signaling pathway - fly - Daktulosphaira vitifoliae (grape phylloxera).
KEGG pathway dvt04341
Class: Environmental Information Processing > Signal transduction

Hedgehog (Hh) signaling plays essential roles in embryonic development and adult tissue homeostasis. It is first elucidated by genetic studies in Drosophila and the core of the Hh signaling pathway is conserved in evolution. The Hh signaling components include an important complex composed of Cos2, Fu, SuFu and Ci. In the absence of Hh, Ptc inhibits Smo and the complex promotes the formation of the Ci's repressor form CiR. In the presentation of Hh, binding Hh to Ptc relieves Smo repression, which results in Ci's activation and then the increased transcription of Hh target genes in the nucleus.
